Organism: Kurthia zopfii NCTC404, genome GCF_900637935.1 (Bacilli); 11 of 18 orthologous groups of one pathway present.

- GlpA, Glycerol-3-phosphate dehydrogenase (COG0578; EC 1.1.5.3): EL223_RS14730 (WP_126344594.1, 554 aa)
- GpsA, Glycerol-3-phosphate dehydrogenase (COG0240; EC 1.1.1.94): EL223_RS08170 (WP_109348649.1, 337 aa), EL223_RS12895 (WP_126344284.1, 362 aa)
- GldA, Glycerol dehydrogenase (COG0371; EC 1.1.1.6): EL223_RS10285 (WP_126343756.1, 359 aa)
- Idi, Isopentenyldiphosphate isomerase (COG1443; EC 5.3.3.2): EL223_RS09060 (WP_126343536.1, 172 aa)
- Dxr, 1-deoxy-D-xylulose 5-phosphate reductoisomerase (COG0743; EC 1.1.1.267): EL223_RS00115 (WP_109349250.1, 381 aa)
- IspA, Geranylgeranyl pyrophosphate synthase (COG0142; EC 2.5.1.10): EL223_RS08215 (WP_172461957.1, 324 aa), EL223_RS11455 (WP_109350032.1, 294 aa)
- IspD, 2-C-methyl-D-erythritol 4-phosphate cytidylyltransferase (COG1211; EC 2.7.7.60): EL223_RS04240 (WP_109349808.1, 229 aa)
- IspE, 4-diphosphocytidyl-2-C-methyl-D-erythritol 2-phosphate synthase (COG1947; EC 2.7.1.148): EL223_RS03505 (WP_109350110.1, 288 aa)
- IspF, 2-C-methyl-D-erythritol 2,4-cyclodiphosphate synthase (COG0245; EC 4.6.1.12): EL223_RS04245 (WP_126342515.1, 158 aa)
- IspG, 4-hydroxy-3-methylbut-2-enyl diphosphate synthase IspG/GcpE (COG0821; EC 1.17.7.1;EC 1.17.7.3): EL223_RS11755 (WP_109350748.1, 370 aa)
- IspH, 4-Hydroxy-3-methylbut-2-enyl diphosphate reductase IspH (COG0761; EC 1.17.7.4): EL223_RS11810 (WP_109348387.1, 322 aa)
Not found in this genome: DAK1 (COG2376), PksG (COG3425), HMG1 (COG1257), ERG12 (COG1577), ERG8 (COG3890), MVD1 (COG3407), LldD (COG1304)

Pathway or system: Isoprenoid biosynthesis.
